Organism: Vulcanibacillus modesticaldus. Proteins placed by automatic annotation (unreviewed entries).

Sub-pathway: CDP-diacylglycerol from sn-glycerol 3-phosphate
Step 3 of 3: phosphatidate cytidylyltransferase (EC 2.7.7.41). Genes: BHF71_00565 (A0A1D2YXK1)
  a 1,2-diacyl-sn-glycero-3-phosphate + CTP + H(+) = a CDP-1,2-diacyl-sn-glycerol + diphosphate [RHEA:16229]

Pathway: CDP-diacylglycerol biosynthesis (phospholipid metabolism) in Vulcanibacillus modesticaldus.
